Pyrimidine metabolism - Mucilaginibacter robiniae
KEGG pathway mrob00240
Organism: Mucilaginibacter robiniae (Prokaryotes > Bacteria > Bacteroidota > Mucilaginibacter)
The steps and any description are KEGG's general ones. This genome's genes are matched to them by orthology.
Class: Metabolism > Nucleotide metabolism

Pyrimidine ribonucleotide biosynthesis, UMP => UDP/UTP,CDP/CTP (module M00052, complete in this genome):
Step 1: UMP <=> UDP. ATP + UMP <=> ADP + UDP (R00158, EC 2.7.4.22). Catalysed by uridylate kinase: HH214_06685.
Step 2: UDP <=> UTP. ATP + UDP <=> ADP + UTP (R00156, EC 2.7.4.6). Catalysed by nucleoside-diphosphate kinase: HH214_13410.
Step 3: UTP => CTP. ATP + UTP + Ammonia <=> ADP + Orthophosphate + CTP (R00571, EC 6.3.4.2). Catalysed by CTP synthase: HH214_17365. Alternatively: ATP + UTP + L-Glutamine + H2O <=> ADP + Orthophosphate + CTP + L-Glutamate (R00573, EC 6.3.4.2). Catalysed by CTP synthase: HH214_17365.
Step 4: CTP <=> CDP. ATP + CDP <=> ADP + CTP (R00570, EC 2.7.4.6). Catalysed by nucleoside-diphosphate kinase: HH214_13410.

Deoxyribonucleotide biosynthesis, ADP/GDP/CDP/UDP => dATP/dGTP/dCTP/dUTP (module M00053, complete in this genome):
Step 1: ADP => dADP. dADP + Thioredoxin disulfide + H2O <=> Thioredoxin + ADP (R02017, EC 1.17.4.1). Catalysed by ribonucleoside-diphosphate reductase alpha chain: HH214_02985; ribonucleoside-diphosphate reductase beta chain: HH214_02990.
Step 2: dADP => dATP. ATP + dADP <=> ADP + dATP (R01137, EC 2.7.4.6). Catalysed by nucleoside-diphosphate kinase: HH214_13410.
Step 3: New starting compound: GDP => dGDP. dGDP + Thioredoxin disulfide + H2O <=> GDP + Thioredoxin (R02019, EC 1.17.4.1). Catalysed by ribonucleoside-diphosphate reductase alpha chain: HH214_02985; ribonucleoside-diphosphate reductase beta chain: HH214_02990.
Step 4: dGDP => dGTP. ATP + dGDP <=> ADP + dGTP (R01857, EC 2.7.4.6). Catalysed by nucleoside-diphosphate kinase: HH214_13410.
Step 5: New starting compound: CDP => dCDP. dCDP + Thioredoxin disulfide + H2O <=> Thioredoxin + CDP (R02024, EC 1.17.4.1). Catalysed by ribonucleoside-diphosphate reductase alpha chain: HH214_02985; ribonucleoside-diphosphate reductase beta chain: HH214_02990.
Step 6: dCDP <=> dCTP. ATP + dCDP <=> ADP + dCTP (R02326, EC 2.7.4.6). Catalysed by nucleoside-diphosphate kinase: HH214_13410.
Step 7: New starting compound: UDP => dUDP. dUDP + Thioredoxin disulfide + H2O <=> Thioredoxin + UDP (R02018, EC 1.17.4.1). Catalysed by ribonucleoside-diphosphate reductase alpha chain: HH214_02985; ribonucleoside-diphosphate reductase beta chain: HH214_02990.
Step 8: dUDP <=> dUTP. ATP + dUDP <=> ADP + dUTP (R02331, EC 2.7.4.6). Catalysed by nucleoside-diphosphate kinase: HH214_13410.

De novo pyrimidine biosynthesis, glutamine (+ PRPP) => UMP (module M00051, partly present):
Step 1: L-Glutamine => Carbamoyl phosphate. 2 ATP + L-Glutamine + HCO3- + H2O <=> 2 ADP + Orthophosphate + L-Glutamate + Carbamoyl phosphate (R00575, EC 6.3.5.5). Catalysed by carbamoyl-phosphate synthase large subunit: carB (HH214_11860); carbamoyl-phosphate synthase small subunit: carA (HH214_03135).
Step 2: Carbamoyl phosphate => N-Carbamoyl-L-aspartate. Carbamoyl phosphate + L-Aspartate <=> Orthophosphate + N-Carbamoyl-L-aspartate (R01397, EC 2.1.3.2). Catalysed by aspartate carbamoyltransferase catalytic subunit: HH214_17350.
Step 3: N-Carbamoyl-L-aspartate <=> (S)-Dihydroorotate. (S)-Dihydroorotate + H2O <=> N-Carbamoyl-L-aspartate (R01993, EC 3.5.2.3). Catalysed by dihydroorotase: HH214_03880, HH214_19895.
Step 4: (S)-Dihydroorotate <=> Orotate. (S)-Dihydroorotate + Quinone <=> Orotate + Hydroquinone (R01868, EC 1.3.5.2). Catalysed by dihydroorotate dehydrogenase: HH214_00450.
Step 5: Orotate + 5-Phospho-alpha-D-ribose 1-diphosphate <=> Orotidine 5'-phosphate. Orotidine 5'-phosphate + Diphosphate <=> Orotate + 5-Phospho-alpha-D-ribose 1-diphosphate (R01870, EC 2.4.2.10). Catalysed by orotate phosphoribosyltransferase: HH214_14645.
Step 6: Orotidine 5'-phosphate => UMP. Orotidine 5'-phosphate <=> UMP + CO2 (R00965, EC 4.1.1.23). Catalysed by orotidine-5'-phosphate decarboxylase: pyrF (HH214_17335).

Pyrimidine deoxyribonucleotide biosynthesis, UDP => dTTP (module M00938, partly present):
Step 1: UDP => dUDP. Reaction R02018 (HH214_02985, HH214_02990), as in step 7 of module M00053.
Step 2: dUDP <=> dUTP. Reaction R02331 (HH214_13410), as in step 8 of module M00053.
Step 3: dUTP => dUMP. dUTP + H2O <=> dUMP + Diphosphate (R02100, EC 3.6.1.23). Catalysed by dUTP diphosphatase: dut (HH214_13000).
Step 4: dUMP => dTMP. dUMP + 5,10-Methylenetetrahydrofolate <=> Dihydrofolate + dTMP (R02101, EC 2.1.1.45). Catalysed by thymidylate synthase: HH214_17220.
Step 5: dTMP => dTDP. Reaction R02094. No gene is listed for this step.
Step 6: dTDP <=> dTTP. ATP + dTDP <=> ADP + dTTP (R02093, EC 2.7.4.6). Catalysed by nucleoside-diphosphate kinase: HH214_13410.

Further reactions:
- Uracil => UMP. UMP + Diphosphate <=> Uracil + 5-Phospho-alpha-D-ribose 1-diphosphate (R00966, EC 2.4.2.9). Catalysed by uracil phosphoribosyltransferase: upp (HH214_04165); pyrimidine operon attenuation protein / uracil phosphoribosyltransferase: HH214_07790, pyrR (HH214_17345).
- UMP => Uridine. UMP + H2O <=> Uridine + Orthophosphate (R00963, EC 3.1.3.5). Catalysed by 5'-nucleotidase: HH214_07920; 5'/3'-nucleotidase: surE (HH214_01160).
- Uridine => UMP. ATP + Uridine <=> ADP + UMP (R00964, EC 2.7.1.48). Catalysed by uridine kinase: HH214_18715.
- Uridine => UMP. UTP + Uridine <=> UDP + UMP (R00967). Catalysed by uridine kinase: HH214_18715.
- Uridine => UMP. GTP + Uridine <=> GDP + UMP (R00968, EC 2.7.1.48). Catalysed by uridine kinase: HH214_18715.
- Uridine => UMP. ITP + Uridine <=> IDP + UMP (R00970). Catalysed by uridine kinase: HH214_18715.
- Uridine <=> Uracil. Uridine + Orthophosphate <=> Uracil + alpha-D-Ribose 1-phosphate (R01876, EC 2.4.2.3). Catalysed by uridine phosphorylase: HH214_16785.
- Uridine => UMP. dGTP + Uridine <=> dGDP + UMP (R01880). Catalysed by uridine kinase: HH214_18715.
- Uridine => UMP. dTTP + Uridine <=> dTDP + UMP (R02097). Catalysed by uridine kinase: HH214_18715.
- Uridine => UMP. dCTP + Uridine <=> dCDP + UMP (R02327). Catalysed by uridine kinase: HH214_18715.
- Uridine => UMP. dUTP + Uridine <=> dUDP + UMP (R02332). Catalysed by uridine kinase: HH214_18715.
- dUMP => Deoxyuridine. dUMP + H2O <=> Deoxyuridine + Orthophosphate (R02102, EC 3.1.3.5). Catalysed by 5'-nucleotidase: HH214_07920; 5'/3'-nucleotidase: surE.
- Deoxyuridine => dUMP. ATP + Deoxyuridine <=> ADP + dUMP (R02099, EC 2.7.1.21). Catalysed by thymidine kinase: HH214_04505.
- Deoxyuridine <=> Uracil. Deoxyuridine + Orthophosphate <=> Uracil + 2-Deoxy-D-ribose 1-phosphate (R02484, EC 2.4.2.3). Catalysed by uridine phosphorylase: HH214_16785.
- dTMP => Thymidine. dTMP + H2O <=> Thymidine + Orthophosphate (R01569, EC 3.1.3.5). Catalysed by 5'-nucleotidase: HH214_07920; 5'/3'-nucleotidase: surE.
- Thymidine => dTMP. ATP + Thymidine <=> ADP + dTMP (R01567, EC 2.7.1.21). Catalysed by thymidine kinase: HH214_04505.
- dTTP => dTMP. dTTP + H2O <=> dTMP + Diphosphate (R11323, EC 3.6.1.-). Catalysed by nucleoside triphosphate pyrophosphatase: maf (HH214_20025).
- UTP => UMP. UTP + H2O <=> UMP + Diphosphate (R00662, EC 3.6.1.-). Catalysed by nucleoside triphosphate pyrophosphatase: maf.
- CTP => CMP. CTP + H2O <=> CMP + Diphosphate (R00515, EC 3.6.1.-). Catalysed by nucleoside triphosphate pyrophosphatase: maf.
- Cytidine => CMP. ATP + Cytidine <=> ADP + CMP (R00513, EC 2.7.1.48). Catalysed by uridine kinase: HH214_18715.
- CMP => Cytidine. CMP + H2O <=> Cytidine + Orthophosphate (R00511, EC 3.1.3.5). Catalysed by 5'-nucleotidase: HH214_07920; 5'/3'-nucleotidase: surE.
- Cytidine => CMP. UTP + Cytidine <=> UDP + CMP (R00516). Catalysed by uridine kinase: HH214_18715.
- CMP <=> CDP. ATP + CMP <=> ADP + CDP (R00512, EC 2.7.4.25). Catalysed by CMP/dCMP kinase: HH214_02370.
- dCMP => dUMP. dCMP + H2O <=> dUMP + Ammonia (R01663, EC 3.5.4.12). Catalysed by dCMP deaminase: HH214_02435.
- dCMP => Deoxycytidine. dCMP + H2O <=> Deoxycytidine + Orthophosphate (R01664, EC 3.1.3.5). Catalysed by 5'-nucleotidase: HH214_07920; 5'/3'-nucleotidase: surE.
- Deoxycytidine => dCMP. ATP + Deoxycytidine <=> ADP + dCMP (R01666, EC 2.7.1.74). Catalysed by deoxyadenosine/deoxycytidine kinase: HH214_00595.
- dCMP <=> dCDP. ATP + dCMP <=> ADP + dCDP (R01665, EC 2.7.4.25). Catalysed by CMP/dCMP kinase: HH214_02370.
- 2'-Deoxy-5-hydroxymethylcytidine-5'-diphosphate => 2'-Deoxy-5-hydroxymethylcytidine-5'-triphosphate. 2'-Deoxy-5-hydroxymethylcytidine-5'-diphosphate + ATP <=> 2'-Deoxy-5-hydroxymethylcytidine-5'-triphosphate + ADP (R00139, EC 2.7.4.6). Catalysed by nucleoside-diphosphate kinase: HH214_13410.
- Deoxycytidine => Deoxyuridine. Deoxycytidine + H2O <=> Deoxyuridine + Ammonia (R02485, EC 3.5.4.5). Catalysed by cytidine deaminase: HH214_17060.
- dCTP => dUTP. dCTP + H2O <=> dUTP + Ammonia (R02325, EC 3.5.4.13). Catalysed by dCTP deaminase: HH214_15255.
- Cytidine => CMP. GTP + Cytidine <=> GDP + CMP (R00517, EC 2.7.1.48). Catalysed by uridine kinase: HH214_18715.
- Cytidine => CMP. dATP + Cytidine <=> dADP + CMP (R01548). Catalysed by uridine kinase: HH214_18715.
- Cytidine => Uridine. Cytidine + H2O <=> Uridine + Ammonia (R01878, EC 3.5.4.5). Catalysed by cytidine deaminase: HH214_17060.
- Cytidine => CMP. dGTP + Cytidine <=> dGDP + CMP (R02091). Catalysed by uridine kinase: HH214_18715.
- Cytidine => CMP. dCTP + Cytidine <=> dCDP + CMP (R02371). Catalysed by uridine kinase: HH214_18715.
- Cytidine => CMP. dUTP + Cytidine <=> dUDP + CMP (R02372). Catalysed by uridine kinase: HH214_18715.
- 3'-UMP => Uridine. 3'-UMP + H2O <=> Uridine + Orthophosphate (R01877, EC 3.1.3.6). Catalysed by 5'/3'-nucleotidase: surE.
- 3'-CMP => Cytidine. 3'-CMP + H2O <=> Cytidine + Orthophosphate (R02370, EC 3.1.3.6). Catalysed by 5'/3'-nucleotidase: surE.

Compounds on the reference map, across all species:
UDP; DNA; RNA; CMP; CTP; L-Glutamine; UTP; Urea; beta-Alanine; UMP; Uracil; CDP; 5-Phospho-alpha-D-ribose 1-diphosphate; Carbamoyl phosphate; Thymine; Thymidine; 3-Oxopropanoate; dCMP; Orotate; Uridine; (S)-Dihydroorotate; dTDP; dTMP; dUMP; Cytosine; Malonate; 5,6-Dihydrouracil; N-Carbamoyl-L-aspartate; dCTP; dTTP; dUTP; Cytidine; Deoxyuridine; 2-Deoxy-D-ribose 1-phosphate; dCDP; Barbiturate; Deoxycytidine; 3',5'-Cyclic CMP; 3-Hydroxypropanoate; Orotidine 5'-phosphate; Pseudouridine 5'-phosphate; (R)-3-Amino-2-methylpropanoate; dUDP; 3'-UMP; Carbamate; Pseudouridine; Methylmalonate; 2',3'-Cyclic CMP; 2',3'-Cyclic UMP; 5-Methylcytosine; 3-Ureidopropionate; 5-Hydroxymethyldeoxycytidylate; 5-Methylbarbiturate; 3'-CMP; P1,P4-Bis(5'-uridyl) tetraphosphate; 2'-Deoxy-5-hydroxymethylcytidine-5'-diphosphate; 2'-Deoxy-5-hydroxymethylcytidine-5'-triphosphate; 3-Oxo-3-ureidopropanoate; (Z)-3-Ureidoacrylate peracid; (Z)-3-Peroxyaminoacrylate; Aminoacrylate; Ureidoacrylate; 3-Oxo-3-ureidoisobutyrate; (R)-5,6-Dihydrothymine; (R)-3-Ureidoisobutyrate; 3',5'-Cyclic UMP

Modules complete in this genome:
- Pyrimidine ribonucleotide biosynthesis, UMP => UDP/UTP,CDP/CTP (M00052)
- Deoxyribonucleotide biosynthesis, ADP/GDP/CDP/UDP => dATP/dGTP/dCTP/dUTP (M00053)

Related pathways:
- Pentose phosphate pathway; Arginine biosynthesis; Alanine, aspartate and glutamate metabolism; Valine, leucine and isoleucine degradation; beta-Alanine metabolism
